Organism: Oryza sativa Kitaake
Source: MapMan bin assignment (PLAZA 5.0)

Genes assigned to this bin (1):
- OsKitaake03g203200

MapMan bin: Nucleotide metabolism > purines > catabolism > S-allantoin synthase (TTL)
Identifier: 6.1.5.6
Parent bin: Nucleotide metabolism > purines > catabolism
